Organism: Oryza officinalis

Inferred computationally, by protein orthology, from the curated rice pathway; names of forms and residue numbers follow that pathway's proteins.

Steps:

1. glutamate synthesis (NADH dependent) plastidic
Inputs: NADH + H+ + L-Gln + 2OG
Outputs: NAD+ + 2 L-Glu
Takes place in: plastid stroma
Enzyme or catalyst: OfLcomp5256_c0_seq1, glutamate synthase (NADH) activity (EC 1.4.1.14)
Where:
  L-Gln = L-glutamine zwitterion
  2OG = 2-oxoglutarate(2-)
  L-Glu = L-glutamate(1-)
Follows, from another pathway: Formation of L-Gln from L-Glu in cytosol

Genes (1): OfLcomp5256_c0_seq1

Name of the pathway: Glutamate biosynthesis IV
Plant Reactome R-OOF-1119535; GO: L-glutamate biosynthetic process (GO:0097054)

Parent pathway: Amino acid biosynthesis